MapMan bin: Protein modification > phosphorylation > protein tyrosine phosphatase (PTP) superfamily > PTP phosphatase (LMW)
Species: Oryza sativa ssp. japonica
Database: MapMan bin assignment (PLAZA 5.0)
Identifier: 18.4.24.2
Parent bin: Protein modification > phosphorylation > protein tyrosine phosphatase (PTP) superfamily

Genes assigned to this bin (1):
- LOC4346297 (uncharacterized LOC4346297)
